L-threonine biosynthesis in Mesobacillus subterraneus

Class: Amino-acid biosynthesis. Proteins placed by automatic annotation (unreviewed entries).

Sub-pathway: L-threonine from L-aspartate
Step 1 of 5: aspartate kinase (EC 2.7.2.4). Genes: UB32_17490 (A0A0D6Z865), UB32_09025 (A0A0D6ZA17)
  L-aspartate + ATP = 4-phospho-L-aspartate + ADP [RHEA:23776]
Step 2 of 5: aspartate-semialdehyde dehydrogenase (EC 1.2.1.11). Genes: asd (UB32_17485, A0A0D6Z598)
  L-aspartate 4-semialdehyde + phosphate + NADP(+) = 4-phospho-L-aspartate + NADPH + H(+) [RHEA:24284]
Step 3 of 5: homoserine dehydrogenase (EC 1.1.1.3). Genes: UB32_03755 (A0A0D6ZFB3)
  L-homoserine + NADP(+) = L-aspartate 4-semialdehyde + NADPH + H(+) [RHEA:15761]
Step 4 of 5: homoserine kinase (EC 2.7.1.39). Genes: thrB (UB32_03765, A0A0D6ZDG7)
  L-homoserine + ATP = O-phospho-L-homoserine + ADP + H(+) [RHEA:13985]
Step 5 of 5: threonine synthase (EC 4.2.3.1). Genes: UB32_03760 (A0A0D6ZBY0)
  O-phospho-L-homoserine + H2O = L-threonine + phosphate [RHEA:10840]
